O-Antigen nucleotide sugar biosynthesis - Oceanidesulfovibrio marinus
KEGG pathway dms00541
Organism: Oceanidesulfovibrio marinus (Prokaryotes > Bacteria > Thermodesulfobacteriota > Oceanidesulfovibrio)
Projected from a reference pathway through KEGG orthologs, so not all of it need apply to this organism.
Class: Metabolism > Glycan biosynthesis and metabolism

dTDP-L-Rha biosynthesis, Glc-1P => dTDP-L-Rha (module M00793, complete in this genome)
1. D-Glucose 1-phosphate => dTDP-glucose. dTTP + D-Glucose 1-phosphate <=> Diphosphate + dTDP-glucose (R02328, EC 2.7.7.24). Catalysed by glucose-1-phosphate thymidylyltransferase: rfbA (E8L03_08405).
2. dTDP-glucose => dTDP-4-oxo-6-deoxy-D-glucose. dTDP-glucose <=> dTDP-4-oxo-6-deoxy-D-glucose + H2O (R06513, EC 4.2.1.46). Catalysed by dTDP-glucose 4,6-dehydratase: rfbB (E8L03_00145), E8L03_01280.
3. dTDP-4-oxo-6-deoxy-D-glucose <=> dTDP-4-dehydro-beta-L-rhamnose (R06514, EC 5.1.3.13). Catalysed by dTDP-4-dehydrorhamnose 3,5-epimerase: rfbC (E8L03_08265).
4. dTDP-4-dehydro-beta-L-rhamnose => dTDP-L-rhamnose. dTDP-L-rhamnose + NADP+ <=> dTDP-4-dehydro-beta-L-rhamnose + NADPH + H+ (R02777, EC 1.1.1.133). Catalysed by dTDP-4-dehydrorhamnose reductase: rfbD (E8L03_00140), E8L03_01295.

UDP-GalNAcA biosynthesis, UDP-GlcNAc => UDP-GalNAcA (module M01036, complete in this genome)
1. UDP-N-acetyl-alpha-D-glucosamine => UDP-N-acetyl-2-amino-2-deoxy-D-glucuronate. UDP-N-acetyl-alpha-D-glucosamine + 2 NAD+ + H2O <=> UDP-N-acetyl-2-amino-2-deoxy-D-glucuronate + 2 NADH + 2 H+ (R00421, EC 1.1.1.136). Catalysed by UDP-N-acetyl-D-glucosamine/UDP-N-acetyl-D-galactosamine dehydrogenase: E8L03_10280.
2. UDP-N-acetyl-2-amino-2-deoxy-D-glucuronate <=> UDP-N-acetyl-D-galactosaminuronic acid (R08706, EC 5.1.3.45). Catalysed by UDP-N-acetylglucosamine/UDP-N-acetyl-alpha-D-glucosaminouronate 4-epimerase: E8L03_01530, E8L03_03105.
3. From the substrate of step 1: UDP-N-acetyl-alpha-D-glucosamine <=> UDP-N-acetyl-D-galactosamine (R00418, EC 5.1.3.7). Catalysed by UDP-N-acetylglucosamine/UDP-N-acetyl-alpha-D-glucosaminouronate 4-epimerase: E8L03_01530, E8L03_03105.
4. UDP-N-acetyl-D-galactosamine => UDP-N-acetyl-D-galactosaminuronic acid. UDP-N-acetyl-D-galactosamine + 2 NAD+ + H2O <=> UDP-N-acetyl-D-galactosaminuronic acid + 2 NADH + 2 H+ (R06894, EC 1.1.1.-). Catalysed by UDP-N-acetyl-D-glucosamine/UDP-N-acetyl-D-galactosamine dehydrogenase: E8L03_10280.

GDP-D-Rha4N biosynthesis, Fru-6P => GDP-D-Rha4N (module M01006, complete in this genome)
1. D-Fructose 6-phosphate => D-Mannose 6-phosphate. D-Mannose 6-phosphate <=> D-Fructose 6-phosphate (R00772, EC 5.3.1.8). Catalysed by mannose-1-phosphate guanylyltransferase / mannose-6-phosphate isomerase: E8L03_01180.
2. D-Mannose 6-phosphate <=> D-Mannose 1-phosphate (R01818, EC 5.4.2.8). Catalysed by phosphomannomutase: E8L03_12980.
3. D-Mannose 1-phosphate <=> GDP-mannose. GTP + D-Mannose 1-phosphate <=> Diphosphate + GDP-mannose (R00885, EC 2.7.7.13). Catalysed by mannose-1-phosphate guanylyltransferase / mannose-6-phosphate isomerase: E8L03_01180.
4. GDP-mannose => GDP-4-dehydro-6-deoxy-D-mannose. GDP-mannose <=> GDP-4-dehydro-6-deoxy-D-mannose + H2O (R00888, EC 4.2.1.47). Catalysed by GDPmannose 4,6-dehydratase: gmd (E8L03_01185), gmd (E8L03_12970).
5. GDP-4-dehydro-6-deoxy-D-mannose => GDP-4-amino-4,6-dideoxy-alpha-D-mannose. GDP-4-amino-4,6-dideoxy-alpha-D-mannose + 2-Oxoglutarate <=> GDP-4-dehydro-6-deoxy-D-mannose + L-Glutamate (R10460, EC 2.6.1.102). Catalysed by perosamine synthetase: E8L03_01245.

Further reactions
- UDP-glucose => UDP-glucuronate. UDP-glucose + H2O + 2 NAD+ <=> UDP-glucuronate + 2 NADH + 2 H+ (R00286, EC 1.1.1.22). Catalysed by UDPglucose 6-dehydrogenase: E8L03_04310.
- Pseudaminic acid => CMP-pseudaminic acid. Pseudaminic acid + CTP <=> CMP-pseudaminic acid + Diphosphate (R09843, EC 2.7.7.81). Catalysed by pseudaminic acid cytidylyltransferase: E8L03_11010.
- GDP-4-dehydro-6-deoxy-D-mannose => GDP-L-fucose. GDP-L-fucose + NADP+ <=> GDP-4-dehydro-6-deoxy-D-mannose + NADPH + H+ (R05692, EC 1.1.1.271). Catalysed by GDP-L-fucose synthase: E8L03_09865, E8L03_12965.
- UDP-N-acetyl-alpha-D-glucosamine <=> UDP-N-acetyl-D-mannosamine (R00420, EC 5.1.3.14). Catalysed by UDP-N-acetylglucosamine 2-epimerase (non-hydrolysing): E8L03_13035.
- D-Glucose 1-phosphate <=> UDP-glucose. UTP + D-Glucose 1-phosphate <=> Diphosphate + UDP-glucose (R00289, EC 2.7.7.9). Catalysed by UTP--glucose-1-phosphate uridylyltransferase: galU (E8L03_06275), E8L03_06765.
- N-Acetyl-alpha-D-glucosamine 1-phosphate => UDP-N-acetyl-alpha-D-glucosamine. UTP + N-Acetyl-alpha-D-glucosamine 1-phosphate <=> Diphosphate + UDP-N-acetyl-alpha-D-glucosamine (R00416, EC 2.7.7.23). Catalysed by bifunctional UDP-N-acetylglucosamine pyrophosphorylase / glucosamine-1-phosphate N-acetyltransferase: glmU (E8L03_13770).

Other genes on the map
- E8L03_08990: NAD(P)-dependent oxidoreductase [K01784; EC 5.1.3.2]
- galE (E8L03_20275): UDP-glucose 4-epimerase GalE [K01784; EC 5.1.3.2]
- E8L03_14295: NAD-dependent epimerase [K08679; EC 5.1.3.6]

Modules complete in this genome
- dTDP-L-Rha biosynthesis, Glc-1P => dTDP-L-Rha (M00793)
- GDP-L-Fuc biosynthesis, GDP-Man => GDP-L-Fuc (M01016)
- UDP-GalNAcA biosynthesis, UDP-GlcNAc => UDP-GalNAcA (M01036)
- GDP-D-Rha4N biosynthesis, Fru-6P => GDP-D-Rha4N (M01006)
